Protein modification > phosphorylation > protein serine/threonine phosphatase superfamily > PPP Fe-Zn-dependent phosphatase families > Shewanella-like phosphatase (SLP)
Calamus simplicifolius, MapMan bin assignment (PLAZA 5.0)

Identifier: 18.4.25.1.8
Parent bin: Protein modification > phosphorylation > protein serine/threonine phosphatase superfamily > PPP Fe-Zn-dependent phosphatase families

Genes assigned to this bin (2):
- CALSI_Maker00016928
- CALSI_Maker00036321
